Glycogen metabolism in Meleagris gallopavo

Class: Glycan biosynthesis. Proteins placed by automatic annotation (unreviewed entries).

Other members. Genes: LOC100549990 (G1N0S1), PHKA1 (G1NBN7), ENSMGAG00000014671.3 (G1NP99), LOC100538873 (G3UPM8), LOC104912943 (A0A803XWY4)
